Galactose metabolism in endosymbiont of Ridgeia piscesae

Class: Carbohydrate metabolism. Proteins placed by automatic annotation (unreviewed entries).

Member: UDP-glucose 4-epimerase (EC 5.1.3.2). Genes: Ga0074115_10840 (A0A0T5Z4G7)
  UDP-alpha-D-glucose = UDP-alpha-D-galactose [RHEA:22168]
